Benzoate degradation - Bradyrhizobium commune
KEGG pathway bcou00362
Organism: Bradyrhizobium commune (Prokaryotes > Bacteria > Alphaproteobacteria > Bradyrhizobium)
Genes are placed on KEGG's reference pathway by orthology. The organism may not use every step.
Class: Metabolism > Xenobiotics biodegradation and metabolism

Catechol ortho-cleavage, catechol => 3-oxoadipate (module M00568, complete in this genome)
Step 1: Catechol => cis,cis-Muconate. Catechol + Oxygen <=> cis,cis-Muconate (R00817, EC 1.13.11.1). Catalysed by catechol 1,2-dioxygenase: IC761_35380, catA (IC761_03425).
Step 2: cis,cis-Muconate <=> (S)-5-Oxo-2,5-dihydrofuran-2-acetate (R06989, EC 5.5.1.1). Catalysed by muconate cycloisomerase: IC761_03415, IC761_04060.
Step 3: (S)-5-Oxo-2,5-dihydrofuran-2-acetate <=> 2-Oxo-2,3-dihydrofuran-5-acetate (R06990, EC 5.3.3.4). Catalysed by muconolactone D-isomerase: catC (IC761_03420).
Step 4: 2-Oxo-2,3-dihydrofuran-5-acetate => 3-Oxoadipate. 2-Oxo-2,3-dihydrofuran-5-acetate + H2O <=> 3-Oxoadipate (R02991, EC 3.1.1.24). Catalysed by 3-oxoadipate enol-lactonase: IC761_07865, IC761_11325, IC761_32930, pcaD (IC761_13275).

Further reactions
- Cyclohexane-1-carboxylate => trans-4-Hydroxycyclohexanecarboxylate. Cyclohexane-1-carboxylate + 2 Reduced ferredoxin + Oxygen + 2 H+ <=> trans-4-Hydroxycyclohexanecarboxylate + 2 Oxidized ferredoxin + H2O (R13327, EC 1.14.15.40). Catalysed by 3-phenylpropionate/trans-cinnamate dioxygenase ferredoxin reductase component: IC761_25185; ferredoxin, 2Fe-2S: IC761_12255.
- Catechol => 2-Hydroxymuconate semialdehyde. Catechol + Oxygen <=> 2-Hydroxymuconate semialdehyde (R00816, EC 1.13.11.2). Catalysed by catechol 2,3-dioxygenase: IC761_29195, IC761_34915.
- 2-Hydroxymuconate <=> gamma-Oxalocrotonate (R03966, EC 5.3.2.6). Catalysed by 4-oxalocrotonate tautomerase: IC761_31465, IC761_15090, IC761_21115.
- Benzene-1,2,4-triol => 3-Hydroxy-cis,cis-muconate. Benzene-1,2,4-triol + Oxygen <=> 3-Hydroxy-cis,cis-muconate (R04061, EC 1.13.11.37). Catalysed by hydroxyquinol 1,2-dioxygenase: IC761_25310, IC761_17700.
- 2-Maleylacetate => 3-Oxoadipate. 3-Oxoadipate + NAD+ <=> 2-Maleylacetate + NADH + H+ (R02988, EC 1.3.1.32). Catalysed by maleylacetate reductase: IC761_35030, IC761_17715.
- 3-Oxoadipyl-CoA => Succinyl-CoA + Acetyl-CoA. Succinyl-CoA + Acetyl-CoA <=> CoA + 3-Oxoadipyl-CoA (R00829, EC 2.3.1.174). Catalysed by 3-oxoadipyl-CoA thiolase: pcaF (IC761_35385).
- 2-Maleylacetate => 3-Oxoadipate. 3-Oxoadipate + NADP+ <=> 2-Maleylacetate + NADPH + H+ (R02989, EC 1.3.1.32). Catalysed by maleylacetate reductase: IC761_35030, IC761_17715.
- 3,4-Dihydroxybenzoate => 3-Carboxy-cis,cis-muconate. 3,4-Dihydroxybenzoate + Oxygen <=> 3-Carboxy-cis,cis-muconate (R01631, EC 1.13.11.3). Catalysed by protocatechuate 3,4-dioxygenase, alpha subunit: pcaG (IC761_28090), pcaG (IC761_35370); protocatechuate 3,4-dioxygenase, beta subunit: pcaH (IC761_28095), pcaH (IC761_35375).
- 3-Carboxy-cis,cis-muconate => 2-Carboxy-2,5-dihydro-5-oxofuran-2-acetate. 2-Carboxy-2,5-dihydro-5-oxofuran-2-acetate <=> 3-Carboxy-cis,cis-muconate (R03307, EC 5.5.1.2). Catalysed by 3-carboxy-cis,cis-muconate cycloisomerase: pcaB (IC761_33830), IC761_13280.
- 2-Carboxy-2,5-dihydro-5-oxofuran-2-acetate <=> 2-Oxo-2,3-dihydrofuran-5-acetate. 2-Carboxy-2,5-dihydro-5-oxofuran-2-acetate <=> 2-Oxo-2,3-dihydrofuran-5-acetate + CO2 (R03470, EC 4.1.1.44). Catalysed by 4-carboxymuconolactone decarboxylase: IC761_02820, IC761_26045, IC761_33015, IC761_34910, IC761_13265.
- Parapyruvate => Pyruvate. Parapyruvate <=> 2 Pyruvate (R00008, EC 4.1.3.17). Catalysed by 4-hydroxy-4-methyl-2-oxoglutarate aldolase: IC761_30295, IC761_21840.
- 4-Hydroxybenzoate <=> 3,4-Dihydroxybenzoate. 4-Hydroxybenzoate + Oxygen + NADPH + H+ <=> 3,4-Dihydroxybenzoate + NADP+ + H2O (R01298, EC 1.14.13.2). Catalysed by p-hydroxybenzoate 3-monooxygenase: pobA (IC761_28040), pobA (IC761_33270).
- 4-Hydroxybenzoate => 4-Hydroxybenzoyl-CoA. ATP + 4-Hydroxybenzoate + CoA <=> AMP + Diphosphate + 4-Hydroxybenzoyl-CoA (R01300, EC 6.2.1.27). Catalysed by 4-hydroxybenzoate-CoA ligase: IC761_34625.
- 4-Hydroxybenzoyl-CoA => 4-Hydroxybenzoate. 4-Hydroxybenzoyl-CoA + H2O <=> 4-Hydroxybenzoate + CoA (R01301, EC 3.1.2.23). Catalysed by 4-hydroxybenzoyl-CoA thioesterase: IC761_29930, IC761_33320.
- Benzoyl-CoA => 2,3-Epoxy-2,3-dihydrobenzoyl-CoA. Benzoyl-CoA + NADPH + H+ + Oxygen <=> 2,3-Epoxy-2,3-dihydrobenzoyl-CoA + NADP+ + H2O (R09555, EC 1.14.13.208). Catalysed by benzoyl-CoA 2,3-epoxidase subunit B: boxB (IC761_34605).
- 2,3-Epoxy-2,3-dihydrobenzoyl-CoA => 3,4-Didehydroadipyl-CoA semialdehyde. 2,3-Epoxy-2,3-dihydrobenzoyl-CoA + 2 H2O <=> 3,4-Didehydroadipyl-CoA semialdehyde + Formate (R09556, EC 4.1.2.44). Catalysed by benzoyl-CoA-dihydrodiol lyase: IC761_34610.
- 3-Hydroxypimeloyl-CoA => 3-Oxopimeloyl-CoA. 3-Hydroxypimeloyl-CoA + NAD+ <=> 3-Oxopimeloyl-CoA + NADH + H+ (R05305, EC 1.1.1.35). Catalysed by 3-hydroxyacyl-CoA dehydrogenase / enoyl-CoA hydratase / 3-hydroxybutyryl-CoA epimerase: IC761_27185, IC761_34140; 3-hydroxyacyl-CoA dehydrogenase: IC761_05035.
- Glutaryl-CoA => Crotonoyl-CoA. Glutaryl-CoA + Electron-transferring flavoprotein <=> Crotonoyl-CoA + Reduced electron-transferring flavoprotein + CO2 (R02488, EC 1.3.8.6). Catalysed by glutaryl-CoA dehydrogenase: IC761_26175, IC761_09890, IC761_10030.
- Crotonoyl-CoA => (S)-3-Hydroxybutanoyl-CoA. (S)-3-Hydroxybutanoyl-CoA <=> Crotonoyl-CoA + H2O (R03026, EC 4.2.1.17). Catalysed by enoyl-CoA hydratase: IC761_24260; 3-hydroxyacyl-CoA dehydrogenase / enoyl-CoA hydratase / 3-hydroxybutyryl-CoA epimerase: IC761_27185, IC761_34140.
- (S)-3-Hydroxybutanoyl-CoA => Acetoacetyl-CoA. (S)-3-Hydroxybutanoyl-CoA + NADP+ <=> Acetoacetyl-CoA + NADPH + H+ (R01976, EC 1.1.1.157). Catalysed by 3-hydroxybutyryl-CoA dehydrogenase: IC761_33055, IC761_10390, IC761_11305.
- Acetoacetyl-CoA => Acetyl-CoA. 2 Acetyl-CoA <=> CoA + Acetoacetyl-CoA (R00238, EC 2.3.1.9). Catalysed by acetyl-CoA C-acetyltransferase: IC761_24720, IC761_27190, IC761_31100, IC761_32815, IC761_34145, IC761_02845, IC761_05045, IC761_07215, IC761_10605, IC761_14830, IC761_21410, IC761_21540.
- 4-Methoxybenzoate => 4-Hydroxybenzoate. 4-Methoxybenzoate + Reduced acceptor + Oxygen <=> 4-Hydroxybenzoate + Formaldehyde + Acceptor + H2O (R01306, EC 1.14.99.15). Catalysed by 4-methoxybenzoate monooxygenase (O-demethylating): IC761_34775.
- Benzoate => Benzoyl-CoA. ATP + Benzoate + CoA <=> AMP + Diphosphate + Benzoyl-CoA (R01422, EC 6.2.1.25). Catalysed by 4-hydroxybenzoate-CoA ligase: IC761_34625; benzoate-CoA ligase: IC761_15165.
- 2,3-Dihydroxybenzoate => 3-Carboxy-2-hydroxymuconate semialdehyde. 2,3-Dihydroxybenzoate + Oxygen <=> 3-Carboxy-2-hydroxymuconate semialdehyde (R01507, EC 1.13.11.14). Catalysed by 2,3-dihydroxy-p-cumate/2,3-dihydroxybenzoate 3,4-dioxygenase: IC761_06720.
- 2-Pyrone-4,6-dicarboxylate => (1E)-4-Oxobut-1-ene-1,2,4-tricarboxylate. 2-Pyrone-4,6-dicarboxylate + H2O <=> (1E)-4-Oxobut-1-ene-1,2,4-tricarboxylate (R04277, EC 3.1.1.57). Catalysed by 2-pyrone-4,6-dicarboxylate lactonase: IC761_21855, IC761_21860.
- (1E)-4-Oxobut-1-ene-1,2,4-tricarboxylate => 4-Carboxy-4-hydroxy-2-oxoadipate. 4-Carboxy-4-hydroxy-2-oxoadipate <=> (1E)-4-Oxobut-1-ene-1,2,4-tricarboxylate + H2O (R04478, EC 4.2.1.83). Catalysed by 4-oxalomesaconate hydratase: IC761_21845.
- 4-Carboxy-4-hydroxy-2-oxoadipate <=> Oxaloacetate + Pyruvate (R00350, EC 4.1.3.17). Catalysed by 4-hydroxy-4-methyl-2-oxoglutarate aldolase: IC761_30295, IC761_21840.
- 3-Sulfocatechol => 2-Hydroxymuconate. 3-Sulfocatechol + Oxygen + H2O <=> 2-Hydroxymuconate + Sulfite (R07795, EC 1.13.11.2). Catalysed by catechol 2,3-dioxygenase: IC761_29195, IC761_34915.

Modules complete in this genome
- Catechol ortho-cleavage, catechol => 3-oxoadipate (M00568)
